Organism: Thermoanaerobacterium thermosaccharolyticum DSM 571. Proteins placed by automatic annotation (unreviewed entries).

Other members. Genes: Tthe_0341 (D9TQT5)

Pathway: menaquinone biosynthesis (quinol/quinone metabolism) in Thermoanaerobacterium thermosaccharolyticum DSM 571.
